Organism: Mycobacterium paraffinicum. Proteins placed by automatic annotation (unreviewed entries).

Member: diacylglycerol O-acyltransferase (EC 2.3.1.20). Genes: BRW65_29520 (A0A1Q4H937), BRW65_27310 (A0A1Q4HFE0), BRW65_22345 (A0A1Q4HPR2), BRW65_20755 (A0A1Q4HQM1), BRW65_19755 (A0A1Q4HQR8), BRW65_17800 (A0A1Q4HS52), BRW65_15610 (A0A1Q4HTH4), BRW65_14655 (A0A1Q4HTX8), BRW65_13310 (A0A1Q4HV57), BRW65_11830 (A0A1Q4HVM8), BRW65_10445 (A0A1Q4HX13), BRW65_06850 (A0A1Q4HZ34)
  an acyl-CoA + a 1,2-diacyl-sn-glycerol = a triacyl-sn-glycerol + CoA [RHEA:10868]
Other members. Genes: BRW65_11090 (A0A1Q4HW65)

Pathway: triacylglycerol biosynthesis (glycerolipid metabolism) in Mycobacterium paraffinicum.
